# Taurine and hypotaurine metabolism - Streptococcus parauberis
KEGG pathway stk00430
Organism: Streptococcus parauberis (Prokaryotes > Bacteria > Bacilli > Streptococcus)
The steps and any description are KEGG's general ones. This genome's genes are matched to them by orthology.
Class: Metabolism > Metabolism of other amino acids

Phosphate acetyltransferase-acetate kinase pathway, acetyl-CoA => acetate (module M00579, complete in this genome):
1) Acetyl-CoA <=> Acetyl phosphate. Acetyl-CoA + Orthophosphate <=> CoA + Acetyl phosphate (R00230, EC 2.3.1.8). Catalysed by phosphate acetyltransferase: STP_0667.
2) Acetyl phosphate <=> Acetate. ATP + Acetate <=> ADP + Acetyl phosphate (R00315, EC 2.7.2.1). Catalysed by acetate kinase: ackA (STP_1582).

Further reactions:
* L-Alanine <=> Pyruvate. L-Alanine + NAD+ + H2O <=> Pyruvate + Ammonia + NADH + H+ (R00396, EC 1.4.1.1). Catalysed by alanine dehydrogenase: STP_0990.

Compounds on the reference map, across all species:
Pyruvate; Acetyl-CoA; L-Glutamate; 2-Oxoglutarate; Acetate; L-Alanine; Acetaldehyde; Sulfite; L-Cysteine; Acetyl phosphate; Taurine; L-Cysteate; Hypotaurine; Sulfoacetaldehyde; 3-Sulfino-L-alanine; Cysteamine; Taurocyamine; N-Phosphotaurocyamine; Taurocholate; 2-Hydroxyethanesulfonate; 5-L-Glutamyl-taurine; Aminoacetaldehyde; Sulfoacetate; Sulfoacetyl-CoA

Modules complete in this genome:
* Phosphate acetyltransferase-acetate kinase pathway, acetyl-CoA => acetate (M00579)

Related pathways:
* Cysteine and methionine metabolism; Cyanoamino acid metabolism; Glutathione metabolism; Pyruvate metabolism; Sulfur metabolism
